NAD biosynthesis in Aquihabitans G128

Genome GCF_019048865.1 (Actinomycetota); 6 of 9 orthologous groups present.

- NadB, Aspartate oxidase (COG0029; EC 1.4.3.16): KSP35_RS12705 (WP_216995937.1, 530 aa)
  L-aspartate + O2 = iminosuccinate + H2O2
- NadA, Quinolinate synthase (COG0379; EC 2.5.1.72): KSP35_RS02355 (WP_216998641.1, 384 aa)
  iminosuccinate + dihydroxyacetone phosphate = quinolinate + phosphate + 2 H2O + H(+)
- NadC, Nicotinate-nucleotide pyrophosphorylase (COG0157; EC 2.4.2.19): KSP35_RS12690 (WP_254126744.1, 99 aa), KSP35_RS12695 (WP_216995933.1, 221 aa)
  nicotinate beta-D-ribonucleotide + CO2 + diphosphate = quinolinate + 5-phospho-alpha-D-ribose 1-diphosphate + 2 H(+)
- PncB, Nicotinate phosphoribosyltransferase (COG1488; EC 6.3.4.21): KSP35_RS16025 (WP_216996824.1, 447 aa)
  5-phospho-alpha-D-ribose 1-diphosphate + nicotinate + ATP + H2O = nicotinate beta-D-ribonucleotide + ADP + phosphate + diphosphate
- NadE, NAD+ synthase (COG0171; EC 6.3.1.5): KSP35_RS17225 (WP_216997036.1, 578 aa)
  deamido-NAD(+) + NH4(+) + ATP = AMP + diphosphate + NAD(+) + H(+)
- PncC, Nicotinamide mononucleotide deamidase (COG1546; EC 3.5.1.42): KSP35_RS06850 (WP_217000255.1, 429 aa)
  beta-nicotinamide D-ribonucleotide + H2O = nicotinate beta-D-ribonucleotide + NH4(+)
Not found in this genome: NadD (COG1057), NadR (COG1056), NadR3 (COG3172)
